Organism: Erigeron canadensis
Source: MapMan bin assignment (PLAZA 5.0)

Genes assigned to this bin (2):
- ECA234G0314
- ECA240G3036

MapMan bin: Protein biosynthesis > ribosome biogenesis > rRNA biosynthesis > post-transcriptional rRNA modification > methylation > C/D small nucleolar ribonucleoprotein (snoRNP) rRNA methylation complex > component Snu13
Identifier: 17.1.1.2.1.5.4
Parent bin: Protein biosynthesis > ribosome biogenesis > rRNA biosynthesis > post-transcriptional rRNA modification > methylation > C/D small nucleolar ribonucleoprotein (snoRNP) rRNA methylation complex
